A KEGG organism pathway
Organism: Brucella suis 1330 (Prokaryotes > Bacteria > Alphaproteobacteria > Brucella)
The steps and any description are KEGG's general ones. This genome's genes are matched to them by orthology.

Reactions
Chloroacetic acid => Glycolate. Chloroacetic acid + H2O <=> Glycolate + Hydrochloric acid (R05287, EC 3.8.1.2). Catalysed by 2-haloacid dehalogenase: BR0565.
4-Chlorocatechol => 5-Chloro-2-hydroxymuconic semialdehyde. 4-Chlorocatechol + Oxygen <=> 5-Chloro-2-hydroxymuconic semialdehyde (R05406, EC 1.13.11.2). Catalysed by catechol 2,3-dioxygenase: BR0848.

Other genes on the map
BR0492: hydrolase, haloacid dehalogenase-like family

Name of this pathway: Chlorocyclohexane and chlorobenzene degradation - Brucella suis 1330
KEGG pathway bms00361
Class: Metabolism > Xenobiotics biodegradation and metabolism
